# Vesicle trafficking > endocytic trafficking > ESCRT-mediated sorting > VPS4-VTA1 ESCRT-disassembly complex

Organism: Lolium perenne
Source: MapMan bin assignment (PLAZA 5.0)

Vesicle trafficking > endocytic trafficking > ESCRT-mediated sorting > VPS4-VTA1 ESCRT-disassembly complex > ATPase component VPS4/SKD1 (3):
V3.Lp_chr6_0G3374, V3.Lp_chr6_0G3380, V3.Lp_chr3_0G4356

Vesicle trafficking > endocytic trafficking > ESCRT-mediated sorting > VPS4-VTA1 ESCRT-disassembly complex > regulatory component VTA1 (1):
- V3.Lp_chr7_0.1G3130

Identifier: 22.4.1.4
Parent bin: Vesicle trafficking > endocytic trafficking > ESCRT-mediated sorting
Child terms with annotated genes: Vesicle trafficking > endocytic trafficking > ESCRT-mediated sorting > VPS4-VTA1 ESCRT-disassembly complex > ATPase component VPS4/SKD1 (3); Vesicle trafficking > endocytic trafficking > ESCRT-mediated sorting > VPS4-VTA1 ESCRT-disassembly complex > regulatory component VTA1 (1)
